Selenocompound metabolism - Raphidiopsis curvata
KEGG pathway rcs00450
Organism: Raphidiopsis curvata (Prokaryotes > Bacteria > Cyanobacteriota > Raphidiopsis)
Genes are placed on KEGG's reference pathway by orthology. The organism may not use every step.
Class: Metabolism > Metabolism of other amino acids

## Reactions
* L-Selenocysteine => L-Alanine + Hydrogen selenide. L-Selenocysteine + Reduced acceptor <=> Hydrogen selenide + L-Alanine + Acceptor (R03599, EC 4.4.1.16). Catalysed by cysteine desulfurase / selenocysteine lyase: NIES932_13990.
* Selenate => Adenylyl selenate. ATP + Selenate <=> Diphosphate + Adenylyl selenate (R04929, EC 2.7.7.4). Catalysed by sulfate adenylyltransferase: NIES932_24970.
* Selenohomocysteine => L-Selenomethionine. Selenohomocysteine + 5-Methyltetrahydropteroyltri-L-glutamate <=> L-Selenomethionine + Tetrahydropteroyltri-L-glutamate (R09365, EC 2.1.1.13). Catalysed by 5-methyltetrahydrofolate--homocysteine methyltransferase: NIES932_13550.
* L-Selenomethionine => Selenomethionyl-tRNA(Met). ATP + L-Selenomethionine + tRNA(Met) <=> AMP + Diphosphate + Selenomethionyl-tRNA(Met) (R04773, EC 6.1.1.10). Catalysed by methionyl-tRNA synthetase: NIES932_05890.
* Selenite => Hydrogen selenide. Hydrogen selenide + 3 NADP+ + 3 H2O <=> Selenite + 3 NADPH + 5 H+ (R03596, EC 1.8.1.9). Catalysed by thioredoxin reductase (NADPH): NIES932_02160.
* Methylselenic acid => Methaneselenol. 2 NADPH + 2 H+ + Methylselenic acid <=> 2 NADP+ + 2 H2O + Methaneselenol (R09372, EC 1.8.1.9). Catalysed by thioredoxin reductase (NADPH): NIES932_02160.
